# Protein biosynthesis > ribosome biogenesis > small ribosomal subunit (SSU) > SSU processome > pre-40S ribosomal subunit nuclear export > export factor (Dim2)

Organism: Ananas comosus
Source: MapMan bin assignment (PLAZA 5.0)

Genes assigned to this bin (2):
- LOC109717808 (RNA-binding protein PNO1-like)
- Aco020436

Identifier: 17.1.3.2.2.2
Parent bin: Protein biosynthesis > ribosome biogenesis > small ribosomal subunit (SSU) > SSU processome > pre-40S ribosomal subunit nuclear export
